Organism: Prauserella shujinwangii. Proteins placed by automatic annotation (unreviewed entries).

Member: assimilatory sulfite reductase (ferredoxin) (EC 1.8.7.1). Genes: B0I33_11278 (A0A2T0LMD3)
  hydrogen sulfide + 6 oxidized [2Fe-2S]-[ferredoxin] + 3 H2O = sulfite + 6 reduced [2Fe-2S]-[ferredoxin] + 7 H(+) [RHEA:23132]

Pathway: nitrate reduction (assimilation) (nitrogen metabolism) in Prauserella shujinwangii.
